# Cell division > cell cycle organisation > chromosome segregation > centromere assembly and maintenance > chromosome passenger complex (CPC)

Organism: Chenopodium quinoa
Source: MapMan bin assignment (MapMan store resource 546)

Cell division > cell cycle organisation > chromosome segregation > centromere assembly and maintenance > chromosome passenger complex (CPC) > kinase component beta-AURORA (2):
aur62011051-ra, aur62033427-ra

Cell division > cell cycle organisation > chromosome segregation > centromere assembly and maintenance > chromosome passenger complex (CPC) > component INCENP/WYRD (5):
- aur62006337-ra
- aur62017108-ra
- aur62036461-ra
- aur62044126-ra
- aur62044127-ra

Cell division > cell cycle organisation > chromosome segregation > centromere assembly and maintenance > chromosome passenger complex (CPC) > component BORR (2):
- aur62000713-ra
- aur62005250-ra

Identifier: 13.2.3.2.1
Parent bin: Cell division > cell cycle organisation > chromosome segregation > centromere assembly and maintenance
Child terms with annotated genes: Cell division > cell cycle organisation > chromosome segregation > centromere assembly and maintenance > chromosome passenger complex (CPC) > kinase component beta-AURORA (2); Cell division > cell cycle organisation > chromosome segregation > centromere assembly and maintenance > chromosome passenger complex (CPC) > component INCENP/WYRD (5); Cell division > cell cycle organisation > chromosome segregation > centromere assembly and maintenance > chromosome passenger complex (CPC) > component BORR (2)
